# VIPR1
Organism: Ovis aries

Ligands in cell-cell communication lists:
1. ADCYAP1 (Pituitary adenylate cyclase-activating polypeptide): listed by ConnectomeDB2025; inferred from the human pair; PMID 11897681, 16930633, 8791009, 9928018
2. SCT (Secretin): listed by ConnectomeDB2025; inferred from the human pair; PMID 12133828, 9437714
3. VIP (Vasoactive intestinal peptide): listed by ConnectomeDB2025; inferred from the human pair; PMID 10801840, 11027527, 11931347, 15247290, 16930633, 8074647, 8390245, 8791009, 9152366, 9437714, 9454823, 9726637, 9928018